Pathway: Biosynthesis of various plant secondary metabolites - Corynebacterium lactis
KEGG pathway clw00999
Organism: Corynebacterium lactis (Prokaryotes > Bacteria > Actinomycetota > Corynebacterium)
Projected from a reference pathway through KEGG orthologs, so not all of it need apply to this organism.
Class: Metabolism > Biosynthesis of other secondary metabolites

[Reactions]
L-Methionine => S-Adenosyl-L-methionine. Orthophosphate + Diphosphate + S-Adenosyl-L-methionine <=> ATP + L-Methionine + H2O (R00177, EC 2.5.1.6). Catalysed by S-adenosylmethionine synthetase: CLAC_06075.
cis-beta-D-Glucosyl-2-hydroxycinnamate => cis-2-Hydroxycinnamate. cis-beta-D-Glucosyl-2-hydroxycinnamate + H2O <=> cis-2-Hydroxycinnamate + D-Glucose (R04998, EC 3.2.1.21). Catalysed by beta-glucosidase: CLAC_06860.
